Central Metabolism in Vibrio natriegens NBRC 15636 = ATCC 14048 = DSM 759
Subsystem of modelc (27410/27410-group-assigment-12), a genome-scale metabolic model of Vibrio natriegens NBRC 15636 = ATCC 14048 = DSM 759. It holds 3 reactions and 5 genes.
The model file names no subsystems; reactions are grouped by the subsystem or pathway that their identifiers have in BiGG, VMH, KEGG or MetaCyc, so a group may be only a fragment of its pathway.

1. Glycerol-3-phosphate dehydrogenase (FAD) (G3PD), EC 1.1.99.5
   Flavin adenine dinucleotide oxidized + Glycerol 3-phosphate -> Dihydroxyacetone phosphate + Flavin adenine dinucleotide reduced  (cytosol)
   Genes: WP_020334320.1

2. Inositol 2-dehydrogenase (INS2D), EC 1.1.1.18
   Myo-Inositol + Nicotinamide adenine dinucleotide -> H+ + Nicotinamide adenine dinucleotide - reduced + 2-Inosose  (cytosol)
   Genes: WP_020334231.1 or WP_020336444.1

3. 3-oxoacid CoA-transferase (Succinyl-CoA: acetoacetate) (OCOAT1), EC 2.8.3.5
   Acetoacetate + Succinyl-CoA -> Acetoacetyl-CoA + Succinate  (cytosol)
   Genes: WP_020334203.1 or WP_020334788.1